L-homocysteine biosynthesis in Lawsonibacter faecis

Class: Amino-acid biosynthesis. Proteins placed by automatic annotation (unreviewed entries).

Sub-pathway: L-homocysteine from S-adenosyl-L-homocysteine
Step 1 of 1: adenosylhomocysteinase (EC 3.13.2.1). Genes: H8S62_09035 (A0A8J6J6S8)
  S-adenosyl-L-homocysteine + H2O = L-homocysteine + adenosine [RHEA:21708]
